Phosphatidylethanolamine biosynthesis in Derxia gummosa DSM 723

Class: Phospholipid metabolism. Proteins placed by automatic annotation (unreviewed entries).

Sub-pathway: phosphatidylethanolamine from CDP-diacylglycerol
Step 2 of 2: phosphatidylserine decarboxylase (EC 4.1.1.65). Genes: psd (A0A8B6X1Q4)
  a 1,2-diacyl-sn-glycero-3-phospho-L-serine + H(+) = a 1,2-diacyl-sn-glycero-3-phosphoethanolamine + CO2 [RHEA:20828]
